# Ubxn11
Organism: Mus musculus (translated from human by orthology)
Identifier: Q9D572
Protein name: UBX domain-containing protein 11

Regulation collected from pathway and interaction resources:
- Ar (Androgen receptor) regulates transcription of Ubxn11 [HTRIdb; PMID 20610535]
- Foxp3 (Forkhead box protein P3) regulates transcription of Ubxn11 [HTRIdb; PMID 20554955]
- Binding partners, no direction known: Cfap206 [HPRD, IntAct; PMID 16189514, 25416956]; Rnd1 [HPRD, Lit-BM-17; PMID 11940653]; Rnd2 [HPRD, Lit-BM-17; PMID 11940653]; Rnd3 [HPRD, Lit-BM-17; PMID 11940653]; Traf2 [HPRD, IntAct, SPIKE; PMID 16189514, 21516116, 25416956, 17145710]; Zfyve9 [HPRD, SPIKE; PMID 15231748]